Organism: Gordonia KTR9, genome GCF_000143885.2 (Actinomycetota); 1 of 37 orthologous groups of one pathway present.

- MltE, Lytic murein transglycosylase or regulatory protein (may contain LysM/invasin domain), includes type III secretion system proteins IagB/IpgF/YsaH (COG0741): KTR9_RS28195 (WP_014928876.1, 674 aa)
Not found in this genome: FlgN (COG3418), LcrH (COG6021), LcrQ (COG6030), SctA (COG6009), SctB (COG6010), SctD (COG6011), SctE (COG5613), SctF (COG6012), SctG (COG3126), SctI (COG6013), SctJ (COG4669), SctK (COG6014), SctL (COG1317), SctN (COG1157), SctO (COG6015), SctP (COG6016), SctQ (COG1886), SctR (COG4790), SctS (COG4794), SctT (COG4791), SctU (COG4792), SctV (COG4789), SctW (COG6017), SycN (COG6023), TyeA (COG6024), YlqH (COG2257), YopE (COG6025), YopH (COG5599), YopM (COG4886), YopP (COG6026), YopR (COG6028), YopT (COG6029), YscB (COG6020), YscE (COG6019), YscG (COG6018), YscX (COG6022)

Pathway or system: Type III secretion system.
